L-leucine biosynthesis in Bifidobacterium [indicum] DSM 20214 = LMG 11587

Class: Amino-acid biosynthesis. Proteins placed by automatic annotation (unreviewed entries).

Sub-pathway: L-leucine from 3-methyl-2-oxobutanoate
Step 1 of 4: 2-isopropylmalate synthase (EC 2.3.3.13). Genes: leuA (BINDI_1251, A0A087VW20)
  3-methyl-2-oxobutanoate + acetyl-CoA + H2O = (2S)-2-isopropylmalate + CoA + H(+) [RHEA:21524]
Step 2 of 4: 3-isopropylmalate dehydratase (EC 4.2.1.33). Genes: leuD (BINDI_0189, A0A087VSY5), leuC (BINDI_0188, A0A087VSZ6)
  (2R,3S)-3-isopropylmalate = (2S)-2-isopropylmalate [RHEA:32287]
Step 3 of 4: 3-isopropylmalate dehydrogenase (EC 1.1.1.85). Genes: leuB (BINDI_0270, A0A087VT63)
  (2R,3S)-3-isopropylmalate + NAD(+) = 4-methyl-2-oxopentanoate + CO2 + NADH [RHEA:32271]
Step 4 of 4: branched-chain-amino-acid transaminase (EC 2.6.1.42). Genes: BINDI_0682 (A0A087VUC7)
  L-leucine + 2-oxoglutarate = 4-methyl-2-oxopentanoate + L-glutamate [RHEA:18321]
  L-isoleucine + 2-oxoglutarate = (S)-3-methyl-2-oxopentanoate + L-glutamate [RHEA:24801]
  L-valine + 2-oxoglutarate = 3-methyl-2-oxobutanoate + L-glutamate [RHEA:24813]
